Cysteine biosynthesis in Chryseotalea WA131a

Genome GCA_025370075.1 (Bacteroidota); 3 of 8 orthologous groups present.

- CysH, Phosphoadenylyl sulfate (PAPS) reductase (COG0175; EC 1.8.4.8): KA713_09580 (UXE68798.1, 294 aa)
  [thioredoxin]-disulfide + sulfite + adenosine 3',5'-bisphosphate + 2 H(+) = [thioredoxin]-dithiol + 3'-phosphoadenylyl sulfate
- CysE, Serine acetyltransferase (COG1045; EC 2.3.1.30): KA713_08395 (UXE68574.1, 211 aa)
  L-serine + acetyl-CoA = O-acetyl-L-serine + CoA
- CysK, Cysteine synthase (COG0031; EC 2.5.1.47): KA713_21165 (UXE66908.1, 456 aa)
  O-acetyl-L-serine + hydrogen sulfide = L-cysteine + acetate
Not found in this genome: CysN (COG2895), MET3 (COG2046), CysC (COG0529), CysJ (COG0369), CysI (COG0155)
